MapMan bin: Cellular respiration > tricarboxylic acid cycle
Species: Salvia bowleyana
Database: MapMan bin assignment (PLAZA 5.0)
Identifier: 2.3
Parent bin: Cellular respiration
Child terms with annotated genes: Cellular respiration > tricarboxylic acid cycle > citrate synthase (1); Cellular respiration > tricarboxylic acid cycle > aconitase (2); Cellular respiration > tricarboxylic acid cycle > isocitrate dehydrogenase heterodimer (3); Cellular respiration > tricarboxylic acid cycle > 2-oxoglutarate dehydrogenase complex (4); Cellular respiration > tricarboxylic acid cycle > succinyl-CoA ligase heterodimer (3); Cellular respiration > tricarboxylic acid cycle > succinate dehydrogenase complex (11); Cellular respiration > tricarboxylic acid cycle > fumarase (1); Cellular respiration > tricarboxylic acid cycle > mitochondrial NAD-dependent malate dehydrogenase (2); Cellular respiration > tricarboxylic acid cycle > mitochondrial NAD-dependent malic enzyme (1)

Cellular respiration > tricarboxylic acid cycle > citrate synthase (1):
SalBow5G3889

Cellular respiration > tricarboxylic acid cycle > aconitase (2):
SalBow7G0826 SalBow8G3658

Cellular respiration > tricarboxylic acid cycle > isocitrate dehydrogenase heterodimer (3):
SalBow1G5148 SalBow5G2939 SalBow5G4236

Cellular respiration > tricarboxylic acid cycle > 2-oxoglutarate dehydrogenase complex (4):
SalBow5G3375, SalBow6G1254, SalBow5G3263, SalBow6G0044

Cellular respiration > tricarboxylic acid cycle > succinyl-CoA ligase heterodimer (3):
SalBow4G2771, SalBow6G2566, SalBow6G6657

Cellular respiration > tricarboxylic acid cycle > succinate dehydrogenase complex (11):
SalBow1G4990 SalBow3G0692 SalBow3G2397 SalBow5G0054 SalBow5G5094 SalBow5G5180 SalBow6G2115 SalBow7G1402 SalBow7G1758 SalBow7G2468 SalBow8G1482

Cellular respiration > tricarboxylic acid cycle > fumarase (1):
- SalBow6G6079

Cellular respiration > tricarboxylic acid cycle > mitochondrial NAD-dependent malate dehydrogenase (2):
- SalBow7G2468
- SalBow7G4777

Cellular respiration > tricarboxylic acid cycle > mitochondrial NAD-dependent malic enzyme (1):
SalBow4G2091
